# One carbon pool by folate - Aggregatibacter segnis
KEGG pathway aseg00670
Organism: Aggregatibacter segnis (Prokaryotes > Bacteria > other Gammaproteobacteria > Aggregatibacter)
The steps and any description are KEGG's general ones. This genome's genes are matched to them by orthology.
Class: Metabolism > Metabolism of cofactors and vitamins

C1-unit interconversion, prokaryotes (module M00140, partly present):
1) Tetrahydrofolate <=> 5,10-Methylenetetrahydrofolate. 5,10-Methylenetetrahydrofolate + Glycine + H2O <=> Tetrahydrofolate + L-Serine (R00945, EC 2.1.2.1). Catalysed by glycine hydroxymethyltransferase: glyA (NCTC10977_01851).
2) 5,10-Methylenetetrahydrofolate <=> 5,10-Methenyltetrahydrofolate. 5,10-Methylenetetrahydrofolate + NADP+ <=> 5,10-Methenyltetrahydrofolate + NADPH (R01220, EC 1.5.1.5). Catalysed by methylenetetrahydrofolate dehydrogenase (NADP+) / methenyltetrahydrofolate cyclohydrolase: folD (NCTC10977_00600).
3) 5,10-Methenyltetrahydrofolate <=> 10-Formyltetrahydrofolate. 5,10-Methenyltetrahydrofolate + H2O <=> 10-Formyltetrahydrofolate + H+ (R01655, EC 3.5.4.9). Catalysed by methylenetetrahydrofolate dehydrogenase (NADP+) / methenyltetrahydrofolate cyclohydrolase: folD.
4) 10-Formyltetrahydrofolate <=> Tetrahydrofolate. Reaction R00943. No gene is listed for this step.

Further reactions:
* L-Methionine => S-Adenosyl-L-methionine. Orthophosphate + Diphosphate + S-Adenosyl-L-methionine <=> ATP + L-Methionine + H2O (R00177, EC 2.5.1.6). Catalysed by S-adenosylmethionine synthetase: metK (NCTC10977_00864).
* 5-Methyltetrahydrofolate <=> Tetrahydrofolate. 5-Methyltetrahydrofolate + L-Homocysteine <=> Tetrahydrofolate + L-Methionine (R00946, EC 2.1.1.13). Catalysed by 5-methyltetrahydrofolate--homocysteine methyltransferase: metH (NCTC10977_01549).
* 5,10-Methylenetetrahydrofolate <=> Dihydrofolate. dUMP + 5,10-Methylenetetrahydrofolate <=> Dihydrofolate + dTMP (R02101, EC 2.1.1.45). Catalysed by thymidylate synthase: thyA (NCTC10977_00845).
* Dihydrofolate <=> Tetrahydrofolate. Tetrahydrofolate + NAD+ <=> Dihydrofolate + NADH + H+ (R00936, EC 1.5.1.3). Catalysed by dihydrofolate reductase: dhfrIII (NCTC10977_00790).
* Dihydrofolate <=> Tetrahydrofolate. Tetrahydrofolate + NADP+ <=> Dihydrofolate + NADPH + H+ (R00939, EC 1.5.1.3). Catalysed by dihydrofolate reductase: dhfrIII.
* 5,10-Methylenetetrahydrofolate => 5-Methyltetrahydrofolate. 5-Methyltetrahydrofolate + NAD+ <=> 5,10-Methylenetetrahydrofolate + NADH + H+ (R07168, EC 1.5.1.54). Catalysed by methylenetetrahydrofolate reductase (NADH): metF (NCTC10977_01758).
* 5,10-Methenyltetrahydrofolate => Tetrahydrofolate. 5'-Phosphoribosylglycinamide + 5,10-Methenyltetrahydrofolate + H2O <=> 5'-Phosphoribosyl-N-formylglycinamide + Tetrahydrofolate (R04326, EC 2.1.2.2). Catalysed by phosphoribosylglycinamide formyltransferase 1: purN (NCTC10977_00288).
* 10-Formyltetrahydrofolate => Tetrahydrofolate. 10-Formyltetrahydrofolate + H2O <=> Formate + Tetrahydrofolate (R00944, EC 3.5.1.10). Catalysed by formyltetrahydrofolate deformylase: purU (NCTC10977_01512).
* 10-Formyltetrahydrofolate <=> Tetrahydrofolate. 10-Formyltetrahydrofolate + 5'-Phosphoribosylglycinamide <=> Tetrahydrofolate + 5'-Phosphoribosyl-N-formylglycinamide (R04325, EC 2.1.2.2). Catalysed by phosphoribosylglycinamide formyltransferase 1: purN.
* 10-Formyltetrahydrofolate <=> Tetrahydrofolate. 10-Formyltetrahydrofolate + 1-(5'-Phosphoribosyl)-5-amino-4-imidazolecarboxamide <=> Tetrahydrofolate + 1-(5'-Phosphoribosyl)-5-formamido-4-imidazolecarboxamide (R04560, EC 2.1.2.3). Catalysed by phosphoribosylaminoimidazolecarboxamide formyltransferase / IMP cyclohydrolase: purH (NCTC10977_01853).
* Folate => Tetrahydrofolate. Tetrahydrofolate + 2 NAD+ <=> Folate + 2 NADH + 2 H+ (R00937, EC 1.5.1.3). Catalysed by dihydrofolate reductase: dhfrIII.
* Folate => Tetrahydrofolate. Tetrahydrofolate + 2 NADP+ <=> Folate + 2 NADPH + 2 H+ (R00940, EC 1.5.1.3). Catalysed by dihydrofolate reductase: dhfrIII.
* Folate <=> Dihydrofolate. Dihydrofolate + NAD+ <=> Folate + NADH + H+ (R02235, EC 1.5.1.3). Catalysed by dihydrofolate reductase: dhfrIII.
* Folate <=> Dihydrofolate. Dihydrofolate + NADP+ <=> Folate + NADPH + H+ (R02236, EC 1.5.1.3). Catalysed by dihydrofolate reductase: dhfrIII.

Other genes on the map:
* lpdA (NCTC10977_01292): Dihydrolipoyl dehydrogenase [K00382; EC 1.8.1.4]

Modules complete in this genome:
* Tetrahydrofolate biosynthesis, GTP => THF (M00126)
